Gluconeogenesis in Paraburkholderia phytofirmans OLGA172

Class: Carbohydrate biosynthesis. Proteins placed by automatic annotation (unreviewed entries).

Member: phosphoenolpyruvate carboxykinase (GTP) (EC 4.1.1.32). Genes: pckG (AYM40_00255, A0A167VN36)
  oxaloacetate + GTP = phosphoenolpyruvate + GDP + CO2 [RHEA:10388]
Member: pyruvate, water dikinase (EC 2.7.9.2). Genes: AYM40_12635 (A0A160FLT4), AYM40_35745 (A0A160FWR9)
  pyruvate + ATP + H2O = phosphoenolpyruvate + AMP + phosphate + 2 H(+) [RHEA:11364]
Member: glucose-6-phosphate isomerase (EC 5.3.1.9). Genes: pgi (AYM40_11030, A0A167VZ33)
  alpha-D-glucose 6-phosphate = beta-D-fructose 6-phosphate [RHEA:11816]
Member: triose-phosphate isomerase (EC 5.3.1.1). Genes: tpiA (AYM40_05170, A0A161I1T5)
  D-glyceraldehyde 3-phosphate = dihydroxyacetone phosphate [RHEA:18585]
